Organism: Gallus gallus

Receptors in cell-cell communication lists:
1. [this ligand] (Leucine-rich repeat and immunoglobulin-like domain-containing nogo receptor-interacting protein 1): listed by ConnectomeDB2025; inferred from the human pair; PMID 22514275

Ligand: LINGO1
Protein name: Leucine-rich repeat and immunoglobulin-like domain-containing nogo receptor-interacting protein 1